One subsystem of AGORA2 Klebsiella pneumoniae ERR2221368, a genome-scale metabolic model of Klebsiella pneumoniae ERR2221368, version 2.01: 9 reactions and 11 genes.
Reactions are grouped by the subsystem they have in other AGORA2 strains.

1. Acetyl Coenzyme A C-Acetyltransferase, EC 2.3.1.9
   2 Acetyl-CoA <-> Acetoacetyl-CoA + Coenzyme A  (cytoplasm)
   Genes: ERR2221368.contigs.RAST.CDS.4961 or ERR2221368.contigs.RAST.CDS.431 or ERR2221368.contigs.RAST.CDS.4089 or ERR2221368.contigs.RAST.CDS.4597 or ERR2221368.contigs.RAST.CDS.3178 or ERR2221368.contigs.RAST.CDS.4089 or ERR2221368.contigs.RAST.CDS.431 or ERR2221368.contigs.RAST.CDS.4597 or ERR2221368.contigs.RAST.CDS.3178 or ERR2221368.contigs.RAST.CDS.481 or ERR2221368.contigs.RAST.CDS.4961
   Rhea 21039; KEGG R00238; MetaNetX MNXR95194

2. anthranilate synthase, EC 4.1.3.27
   chorismate + L-glutamine -> anthranilate + L-glutamate + proton + Pyruvate  (cytoplasm)
   Genes: ERR2221368.contigs.RAST.CDS.1433 and ERR2221368.contigs.RAST.CDS.1434
   MetaNetX MNXR32743

3. anthranilate phosphoribosyltransferase, EC 2.4.2.18
   anthranilate + 5-Phospho-alpha-D-ribose 1-diphosphate -> Diphosphate + N-(5-Phospho-D-ribosyl)anthranilate  (cytoplasm)
   Genes: ERR2221368.contigs.RAST.CDS.1434
   MetaNetX MNXR68365

4. phosphoribosylanthranilate isomerase, EC 5.3.1.24
   N-(5-Phospho-D-ribosyl)anthranilate <-> 1-(2-Carboxyphenylamino)-1-deoxy-D-ribulose 5-phosphate  (cytoplasm)
   Genes: ERR2221368.contigs.RAST.CDS.1435
   MetaNetX MNXR4422

5. indole-3-glycerol-phosphate synthase, EC 4.1.1.48
   1-(2-Carboxyphenylamino)-1-deoxy-D-ribulose 5-phosphate + proton -> C-(3-Indolyl)-glycerol 3-phosphate + Carbon dioxide + Water  (cytoplasm)
   Genes: ERR2221368.contigs.RAST.CDS.1435
   MetaNetX MNXR3091

6. tryptophan synthase (indoleglycerol phosphate), EC 4.2.1.20
   C-(3-Indolyl)-glycerol 3-phosphate + L-serine -> Glyceraldehyde 3-phosphate + Water + L-tryptophan  (cytoplasm)
   Genes: ERR2221368.contigs.RAST.CDS.1437 and ERR2221368.contigs.RAST.CDS.1436
   MetaNetX MNXR7565

7. (1S,2R)-1-C-(indol-3-yl)glycerol 3-phosphate, EC 4.2.1.20
   C-(3-Indolyl)-glycerol 3-phosphate <-> Glyceraldehyde 3-phosphate + Indole  (cytoplasm)
   Genes: ERR2221368.contigs.RAST.CDS.1437 and ERR2221368.contigs.RAST.CDS.1436
   MetaNetX MNXR9546

8. tryptophan synthase (indole), EC 4.2.1.122, 4.2.1.20
   Indole + L-serine -> Water + L-tryptophan  (cytoplasm)
   Genes: ERR2221368.contigs.RAST.CDS.1436 and ERR2221368.contigs.RAST.CDS.1437

9. anthranilate synthase 2, EC 4.1.3.27
   chorismate + Ammonium -> anthranilate + Water + proton + Pyruvate  (cytoplasm)
   Genes: ERR2221368.contigs.RAST.CDS.1433 and ERR2221368.contigs.RAST.CDS.1434
   MetaNetX MNXR81688

Subsystem: Tryptophan metabolism